A KEGG organism pathway
Organism: Methylotenera mobilis (Prokaryotes > Bacteria > Betaproteobacteria > Methylotenera)
Projected from a reference pathway through KEGG orthologs, so not all of it need apply to this organism.

[Reaction sequence 1 (genes listed for only part of it)]
(1) Pyruvate => (R)-2-Methylmalate. Reaction R07399. No gene is listed for this step.
(2) (R)-2-Methylmalate <=> 2-Methylmaleate. (R)-2-Methylmalate <=> 2-Methylmaleate + H2O (R03896, EC 4.2.1.35). Catalysed by 3-isopropylmalate/(R)-2-methylmalate dehydratase large subunit: Mmol_0971; 3-isopropylmalate/(R)-2-methylmalate dehydratase small subunit: Mmol_0973.
(3) 2-Methylmaleate <=> D-erythro-3-Methylmalate. 2-Methylmaleate + H2O <=> D-erythro-3-Methylmalate (R03898, EC 4.2.1.35). Catalysed by 3-isopropylmalate/(R)-2-methylmalate dehydratase large subunit: Mmol_0971; 3-isopropylmalate/(R)-2-methylmalate dehydratase small subunit: Mmol_0973.
(4) D-erythro-3-Methylmalate <=> 2-Oxobutanoate. 2-Oxobutanoate + CO2 + NADH + H+ <=> D-erythro-3-Methylmalate + NAD+ (R00994, EC 1.1.1.85). Catalysed by 3-isopropylmalate dehydrogenase: Mmol_0974.

[Further reactions]
Pyruvate => (S)-2-Acetolactate. (S)-2-Acetolactate + CO2 <=> 2 Pyruvate (R00226, EC 2.2.1.6). Catalysed by acetolactate synthase I/II/III large subunit: Mmol_0618; acetolactate synthase I/III small subunit: Mmol_0617.
L-erythro-3-Methylmalyl-CoA <=> 2-Methylfumaryl-CoA. L-erythro-3-Methylmalyl-CoA <=> 2-Methylfumaryl-CoA + H2O (R05076, EC 4.2.1.148). Catalysed by 2-methylfumaryl-CoA hydratase: Mmol_0752.
Itaconate <=> Itaconyl-CoA. ATP + Itaconate + CoA <=> ADP + Orthophosphate + Itaconyl-CoA (R02404, EC 6.2.1.5). Catalysed by succinyl-CoA synthetase alpha subunit: Mmol_0677; succinyl-CoA synthetase beta subunit: Mmol_0676.

Name of this pathway: C5-Branched dibasic acid metabolism - Methylotenera mobilis
KEGG pathway mmb00660
Class: Metabolism > Carbohydrate metabolism
